One subsystem of Paraburkholderia_fungorum_MAG_06_testmultiplegenomes (TheMEMOLab/SalmonMicrobialGenomeAtlas_SMGA), a genome-scale metabolic model of Paraburkholderia fungorum: 10 reactions and 8 genes.

- D-ribulose 5-phosphate(2-) => 3,4-dihydroxy-2-butanone 4-phosphate + Formate + H+ in the cytosol. 3,4-Dihydroxy-2-butanone-4-phosphate synthase (EC 4.1.99.12), encoded by Paraburkholderia_fungorum_MAG_06__testmultiplegenomes.RAST.CDS.1432 or Paraburkholderia_fungorum_MAG_06__testmultiplegenomes.RAST.CDS.1855.
- 4-(1-D-Ribitylamino)-5-aminouracil + 3,4-dihydroxy-2-butanone 4-phosphate => 6,7-Dimethyl-8-(1-D-ribityl)lumazine + 2 H2O + phosphate in the cytosol. riboflavin synthase (EC 2.5.1.78, 2.5.1.9), encoded by Paraburkholderia_fungorum_MAG_06__testmultiplegenomes.RAST.CDS.1854.
- 2 6,7-Dimethyl-8-(1-D-ribityl)lumazine => 4-(1-D-Ribitylamino)-5-aminouracil + Riboflavin in the cytosol. riboflavin synthase (EC 2.5.1.9), encoded by Paraburkholderia_fungorum_MAG_06__testmultiplegenomes.RAST.CDS.1856.
- ATP + Riboflavin => ADP + FMN + H+ in the cytosol. Riboflavin Kinase (EC 2.7.1.26), encoded by Paraburkholderia_fungorum_MAG_06__testmultiplegenomes.RAST.CDS.1773.
- ATP + FMN + H+ => FAD + Diphosphate in the cytosol. FMN Adenylyltransferase (EC 2.7.7.2), encoded by Paraburkholderia_fungorum_MAG_06__testmultiplegenomes.RAST.CDS.1773.
- GTP + 3 H2O => 2,5-Diamino-6-hydroxy-4-(5-phosphoribosylamino)-pyrimidine + Formate + 2 H+ + Diphosphate in the cytosol. GTP cyclohydrolase II, encoded by Paraburkholderia_fungorum_MAG_06__testmultiplegenomes.RAST.CDS.1855.
- 2,5-Diamino-6-hydroxy-4-(5-phosphoribosylamino)-pyrimidine + H2O + H+ => 5-Amino-6-(5-phosphoribosylamino)uracil + Ammonium in the cytosol. diaminohydroxyphosphoribosylaminopyrimidine deaminase, encoded by Paraburkholderia_fungorum_MAG_06__testmultiplegenomes.RAST.CDS.1857.
- 5-Amino-6-(5-phosphoribosylamino)uracil + H+ + NADPH => 5-Amino-6-(5-phosphoribitylamino)uracil + NADP+ in the cytosol. 5-amino-6-(5-phosphoribosylamino)uracil reductase (EC 1.1.1.193), encoded by Paraburkholderia_fungorum_MAG_06__testmultiplegenomes.RAST.CDS.1857.
- ATP + GTP => AMP + Guanosine 3-diphosphate 5-triphosphate + H+ in the cytosol. GTP diphosphokinase (EC 2.7.6.5), encoded by Paraburkholderia_fungorum_MAG_06__testmultiplegenomes.RAST.CDS.2282.
- H2O + NMN => phosphate + N-Ribosylnicotinamide in the cytosol. 5-Nucleotidase (dTMP) (EC 3.1.3.35, 3.1.3.5, 3.1.3.89), encoded by Paraburkholderia_fungorum_MAG_06__testmultiplegenomes.RAST.CDS.570.

Subsystem: Vitamin B2 metabolism